Valine, leucine, and isoleucine metabolism in Veillonella montpellierensis DNF00314
Subsystem of AGORA2 Veillonella montpellierensis DNF00314, a genome-scale metabolic model of Veillonella montpellierensis DNF00314, version 2.01. It holds 21 reactions and 12 genes.

1. (R)-2,3-Dihydroxy-3-methylpentanoate:NADP+ oxidoreductase, EC 1.1.1.86
   (R)-2,3-Dihydroxy-3-methylpentanoate + NADP+ <-> (R)-3-Hydroxy-3-methyl-2-oxopentanoate + H+ + NADPH  (cytosol)
   Genes: HMPREF0872_RS05010
   MetaNetX MNXR83171

2. (S)-2-Aceto-2-hydroxybutanoate isomerase, EC 1.1.1.86, 5.4.99.3
   (S)-2-Aceto-2-hydroxybutanoate <-> (R)-3-Hydroxy-3-methyl-2-oxopentanoate  (cytosol)
   Genes: HMPREF0872_RS05010
   MetaNetX MNXR76597

3. dihydroxy-acid dehydratase (2,3-dihydroxy-3-methylbutanoate), EC 4.2.1.9
   (R)-2,3-Dihydroxy-3-methylbutanoate -> 3-methyl-2-oxobutanoate + H2O  (cytosol)
   Genes: HMPREF0872_RS05035
   MetaNetX MNXR68691

4. 3-methyl-2-oxobutanoate synthase, EC 2.3.3.13, 4.1.3.12
   3-Carboxy-3-hydroxy-4-methylpentanoate + CoA + H+ <-> 3-methyl-2-oxobutanoate + Acetyl-CoA + H2O  (cytosol)
   Genes: HMPREF0872_RS05075
   MetaNetX MNXR3135

5. Valine Transaminase, EC 2.6.1.42, 2.6.1.6
   2-Oxoglutarate + L-valine <-> 3-methyl-2-oxobutanoate + L-glutamate  (cytosol)
   Genes: HMPREF0872_RS01635
   KEGG R01214; MetaNetX MNXR96230

6. Isoleucine Transaminase, EC 2.6.1.42
   2-Oxoglutarate + L-isoleucine <-> 3-methyl-2-oxopentanoate + L-glutamate  (cytosol)
   Genes: HMPREF0872_RS01635
   Rhea 24804; KEGG R02199; MetaNetX MNXR96228

7. 2-oxoisovalerate dehydrogenase (acylating; 3-methyl-2-oxopentanoate), EC 1.2.1.25
   3-methyl-2-oxopentanoate + CoA + NAD+ -> 2-methylbutanoyl-CoA(4-) + CO2 + NADH  (cytosol)
   MetaNetX MNXR79602

8. Leucine Transaminase, EC 2.6.1.42, 2.6.1.6, 2.6.1.67
   2-Oxoglutarate + L-leucine <-> 4-methyl-2-oxopentanoate + L-glutamate  (cytosol)
   Genes: HMPREF0872_RS01635
   Rhea 18324; KEGG R01090; MetaNetX MNXR96229

9. 2-oxoisovalerate dehydrogenase (acylating; 4-methyl-2-oxopentaoate), EC 1.2.1.25
   4-methyl-2-oxopentanoate + CoA + NAD+ <-> CO2 + Isovaleryl-CoA + NADH  (cytosol)
   MetaNetX MNXR3955

10. Dihydroxy-acid dehydratase (2,3-dihydroxy-3-methylpentanoate), EC 4.2.1.9
   (R)-2,3-Dihydroxy-3-methylpentanoate -> 3-methyl-2-oxopentanoate + H2O  (cytosol)
   Genes: HMPREF0872_RS05035
   MetaNetX MNXR79704

11. 3-isopropylmalate dehydrogenase (EC 1.1.1.85)
   3-Carboxy-2-hydroxy-4-methylpentanoate + NAD+ <-> 3-Carboxy-4-methyl-2-oxopentanoate + H+ + NADH  (cytosol)
   Genes: HMPREF0872_RS05060
   MetaNetX MNXR3132

12. 3-isopropylmalate dehydratase, EC 4.2.1.33
   3-Carboxy-2-hydroxy-4-methylpentanoate <-> 2-Isopropylmaleate + H2O  (cytosol)
   Genes: HMPREF0872_RS05065 or (HMPREF0872_RS05065 and HMPREF0872_RS05070) or HMPREF0872_RS05070
   MetaNetX MNXR3134

13. 2-isopropylmalate hydratase, EC 4.2.1.33
   2-Isopropylmaleate + H2O <-> 3-Carboxy-3-hydroxy-4-methylpentanoate  (cytosol)
   Genes: HMPREF0872_RS05065 or (HMPREF0872_RS05065 and HMPREF0872_RS05070) or HMPREF0872_RS05070
   MetaNetX MNXR3133

14. ketol-acid reductoisomerase (2,3-dihydroxy-3-methylbutanoate), EC 1.1.1.86
   (R)-2,3-Dihydroxy-3-methylbutanoate + NADP+ <-> (S)-2-Acetolactate + H+ + NADPH  (cytosol)
   Genes: HMPREF0872_RS05010
   MetaNetX MNXR69294

15. 2-Acetolactate pyruvate-lyase (carboxylating), EC 2.2.1.6
   (S)-2-Acetolactate + Thiamine diphosphate <-> Hydroxy ethyl Thiamin diphosphate + Pyruvate  (cytosol)
   Genes: (HMPREF0872_RS02505 or HMPREF0872_RS05025) and (HMPREF0872_RS02500 or HMPREF0872_RS05020)
   MetaNetX MNXR70454

16. (S)-2-Aceto-2-hydroxybutanoate pyruvate-lyase (carboxylating), EC 2.2.1.6
   2-Oxobutanoate + Hydroxy ethyl Thiamin diphosphate <-> (S)-2-Aceto-2-hydroxybutanoate + Thiamine diphosphate  (cytosol)
   Genes: (HMPREF0872_RS02505 or HMPREF0872_RS05025) and (HMPREF0872_RS05020 or HMPREF0872_RS02500)
   MetaNetX MNXR79679

17. pyruvatethiamin diphosphate acetaldehydetransferase, EC 2.2.1.6
   H+ + Pyruvate + Thiamine diphosphate -> CO2 + Hydroxy ethyl Thiamin diphosphate  (cytosol)
   Genes: (HMPREF0872_RS05020 or HMPREF0872_RS02500) and (HMPREF0872_RS05025 or HMPREF0872_RS02505)
   MetaNetX MNXR73600

18. (S)-2-Acetolactate isomerase, EC 5.4.99.3, 1.1.1.86
   (S)-2-Acetolactate <-> 2-Oxo-3-hydroxyisovalerate  (cytosol)
   Genes: HMPREF0872_RS05010
   MetaNetX MNXR74397

19. ketol-acid reductoisomerase (2,3-dihydroxy-3-methylbutanoate), EC 1.1.1.86
   (R)-2,3-Dihydroxy-3-methylbutanoate + NADP+ <-> 2-Oxo-3-hydroxyisovalerate + H+ + NADPH  (cytosol)
   Genes: HMPREF0872_RS05010
   MetaNetX MNXR74267

20. 2-Methylacetyl-CoA thiolase, EC 2.3.1.16
   2-methylacetoacetyl-CoA(4-) + CoA -> Acetyl-CoA + Propanoyl-CoA  (cytosol)
   Genes: HMPREF0872_RS01380
   MetaNetX MNXR342

21. Methylmalonyl Coenzyme A Decarboxylase, EC 4.1.1.9
   H+ + (S)-methylmalonyl-CoA(5-) -> CO2 + Propanoyl-CoA  (cytosol)
   MetaNetX MNXR74464

Genes: HMPREF0872_RS05010, HMPREF0872_RS05075, HMPREF0872_RS02505, HMPREF0872_RS05025, HMPREF0872_RS05020, HMPREF0872_RS02500, HMPREF0872_RS05035, HMPREF0872_RS01635, HMPREF0872_RS05060, HMPREF0872_RS05065, HMPREF0872_RS05070, HMPREF0872_RS01380